superpathway of phospholipid biosynthesis II (plants)

Organism: Vitis vinifera
Source: GrapeCyc enzyme list, placed on PMN pathways by enzyme name (computationally predicted pathway/genome database)

Identifier: PHOSLIPSYN2-PWY
Synonyms: phosphoglyceride biosynthesis
Pathway class: Phospholipid Biosynthesis
Evidence in the reference record: author statement

Summary (from the reference record of this pathway):
Phospholipids are the major structural components of biological membranes. Some phospholipids (i.e. phosphatidylinositol) also serve as important lipid-signaling molecules. In plants, phospholipids predominate extra-chloroplast membranes including the plasma membrane, mitochondria membrane, endoplasmic reticulum, and microsomal membrane, with phosphatidylcholine and phosphatidylethanolamine being the major constituents. On the other hand, glycolipids predominate chloroplast envolope and thylakoid membranes. Phosphatidylglycerol is the only phospholipid found in chloroplast thylakoids, and is critical for the structural and functional integrity of the thylakoid membranes. Phospholipids are mostly synthesized in the endoplasmic reticulum membrane. Once synthesized, they are transported to other phospholipid containing membranes. However, genetic and biochemical evidence has demonstrated that phosphatidylglycerol can be synthesized in the plastids[PMID 16774646]. In addition, mitochondria also contain enzymes for phospholipid synthesis, thus we cannot rule out the possibility that phospholipids can be synthesized there.

Steps:
[CDP-diacylglycerol biosynthesis I]
1. glycerone phosphate + NAD(P)H + H+ => sn-glycerol 3-phosphate + NAD(P)+ (EC 1.1.1.94; GLYC3PDEHYDROGBIOSYN-RXN)
   no enzyme is linked to this step in the database
2. an acyl-CoA + sn-glycerol 3-phosphate => a 2-lysophosphatidate + coenzyme A (EC 2.3.1.15; RXN-1381)
   enzyme: acyl-CoA:sn-glycerol-3-phosphate 1-O-acyltransferase, encoded by Vitvi08g01342, Vitvi14g01843, Vitvi08g04276, Vitvi13g00327, Vitvi02g00785, Vitvi12g00036, Vitvi03g00200, Vitvi07g00441, Vitvi01g00880
3. an acyl-CoA + a 2-lysophosphatidate => a phosphatidate + coenzyme A (EC 2.3.1.51; RXN-1623)
   enzyme: acyl-CoA:1-acyl-sn-glycerol-3-phosphate 2-O-acyltransferase, encoded by Vitvi07g02000, Vitvi18g00915, Vitvi18g01057, Vitvi08g01872, Vitvi19g02011, Vitvi11g00704, Vitvi03g00370
4. CTP + a phosphatidate + H+ => a CDP-diacylglycerol + diphosphate (EC 2.7.7.41; CDPDIGLYSYN-RXN)
   enzyme: CTP:phosphatidate cytidyltransferase, encoded by Vitvi10g00174, Vitvi19g00570, Vitvi01g00090, Vitvi15g00679
[phosphatidylglycerol biosynthesis II (non-plastidic)]
5. a CDP-diacylglycerol + sn-glycerol 3-phosphate => CMP + a phosphatidylglycerophosphate + H+ (EC 2.7.8.5; PHOSPHAGLYPSYN-RXN)
   enzyme: phosphatidylglycerophosphate synthase, encoded by Vitvi13g00207
6. a phosphatidylglycerophosphate + H2O => a phosphatidylglycerol + phosphate (EC 3.1.3.27; PGPPHOSPHA-RXN)
   enzyme: phosphatidylglycerophosphatase, encoded by Vitvi12g00027
[CDP-diacylglycerol biosynthesis II]
7. an acyl-[acyl-carrier protein] + sn-glycerol 3-phosphate => a 2-lysophosphatidate + a soluble [acyl-carrier protein] (EC 2.3.1.15; RXN-10462)
   enzyme: acyl-acp:sn-glycerol-3-phosphate 1-O-acyltransferase, encoded by Vitvi08g01342, Vitvi14g01843, Vitvi08g04276, Vitvi13g00327, Vitvi02g00785, Vitvi12g00036, Vitvi03g00200, Vitvi07g00441, Vitvi01g00880
   follows step 1
8. a 2-lysophosphatidate + an acyl-[acyl-carrier protein] => a phosphatidate + a soluble [acyl-carrier protein] (EC 2.3.1.51; 1-ACYLGLYCEROL-3-P-ACYLTRANSFER-RXN)
   no enzyme is linked to this step in the database
[phosphatidylethanolamine biosynthesis II]
9. H+ + L-serine => ethanolamine + CO2 (EC 4.1.1; RXN-5641)
   no enzyme is linked to this step in the database
10. ethanolamine + ATP => H+ + O-phosphoethanolamine + ADP (EC 2.7.1.82; ETHANOLAMINE-KINASE-RXN)
   enzyme: ethanolamine kinase, encoded by Vitvi18g01572, Vitvi13g01386, Vitvi11g00447
11. H+ + O-phosphoethanolamine + CTP => CDP-ethanolamine + diphosphate (EC 2.7.7.14; 2.7.7.14-RXN)
   enzyme: ethanolamine-phosphate cytidylyltransferase, encoded by Vitvi08g00013, Vitvi11g01039
12. a 1,2-diacyl-sn-glycerol + CDP-ethanolamine => a phosphatidylethanolamine + CMP + H+ (EC 2.7.8.1; ETHANOLAMINEPHOSPHOTRANSFERASE-RXN)
   enzyme: 1,2-diacyl-sn-glycerol ethanolaminephosphotransferase, encoded by Vitvi01g01346
[phosphatidylserine and phosphatidylethanolamine biosynthesis I]
13. a CDP-diacylglycerol + L-serine => CMP + a phosphatidylserine + H+ (EC 2.7.8.8; PHOSPHASERSYN-RXN)
   enzyme: phosphatidylserine synthase, encoded by Vitvi17g00261, Vitvi01g00362
14. a phosphatidylserine + H+ => a phosphatidylethanolamine + CO2 (EC 4.1.1.65; PHOSPHASERDECARB-RXN)
   enzyme: phosphatidylserine decarboxylase, encoded by Vitvi07g02410, Vitvi01g02173, Vitvi02g00573, Vitvi12g01638, Vitvi07g00974
[phosphatidylcholine biosynthesis I]
15. choline + ATP => H+ + phosphocholine + ADP (EC 2.7.1.32; CHOLINE-KINASE-RXN)
   enzyme: choline kinase, encoded by Vitvi18g01572, Vitvi13g01386
16. H+ + phosphocholine + CTP => CDP-choline + diphosphate (EC 2.7.7.15; 2.7.7.15-RXN)
   enzyme: CTP:phosphocholine cytidylyltransferase, encoded by Vitvi03g01259, Vitvi01g00106
17. a 1,2-diacyl-sn-glycerol + CDP-choline => a phosphatidylcholine + CMP + H+ (EC 2.7.8.2; RXN-5781)
   enzyme: diacylglycerol cholinephosphotransferase, encoded by Vitvi01g01346, Vitvi09g00618
[phosphatidylcholine biosynthesis II]
18. S-adenosyl-L-methionine + O-phosphoethanolamine => H+ + S-adenosyl-L-homocysteine + N-methylethanolamine phosphate (EC 2.1.1.103; 2.1.1.103-RXN)
   enzyme: phosphoethanolamine N-methyltransferase, encoded by Vitvi14g01668, Vitvi17g00213, Vitvi08g01679, Vitvi08g04092, Vitvi13g00348, Vitvi05g00759, Vitvi01g00441, Vitvi01g00443, Vitvi07g00621, Vitvi18g00213
19. S-adenosyl-L-methionine + N-methylethanolamine phosphate => H+ + N-dimethylethanolamine phosphate + S-adenosyl-L-homocysteine (EC 2.1.1.103; RXN-5642)
   no enzyme is linked to this step in the database
20. S-adenosyl-L-methionine + N-dimethylethanolamine phosphate => H+ + phosphocholine + S-adenosyl-L-homocysteine (EC 2.1.1.103; RXN-5643)
   no enzyme is linked to this step in the database
[phosphatidylcholine biosynthesis III]
21. H+ + N-methylethanolamine phosphate + CTP => CDP-N-methylethanolamine + diphosphate (EC 2.7.7.57; 2.7.7.57-RXN)
   no enzyme is linked to this step in the database
   follows step 18
22. CDP-N-methylethanolamine + a 1,2-diacyl-sn-glycerol => a phosphatidyl-N-methylethanolamine + CMP + H+ (EC 2.7.8; RXN4FS-1)
   no enzyme is linked to this step in the database
23. S-adenosyl-L-methionine + a phosphatidyl-N-methylethanolamine => a phosphatidyl-N-dimethylethanolamine + H+ + S-adenosyl-L-homocysteine (EC 2.1.1.71; 2.1.1.71-RXN)
   enzyme: phosphatidyl-N-methylethanolamine N-methyltransferase, encoded by Vitvi09g04464, Vitvi00g04649
24. S-adenosyl-L-methionine + a phosphatidyl-N-dimethylethanolamine => a phosphatidylcholine + S-adenosyl-L-homocysteine + H+ (EC 2.1.1.71; RXN4FS-2)
   no enzyme is linked to this step in the database
[phosphatidylcholine biosynthesis IV]
25. H+ + N-dimethylethanolamine phosphate + CTP => CDP-N-dimethylethanolamine + diphosphate (EC 2.7.7; RXN4FS-3)
   no enzyme is linked to this step in the database
   follows step 19
26. CDP-N-dimethylethanolamine + a 1,2-diacyl-sn-glycerol => a phosphatidyl-N-dimethylethanolamine + CMP + H+ (EC 2.7.8; RXN4FS-4)
   no enzyme is linked to this step in the database
27. a phosphatidylethanolamine + L-serine <=> a phosphatidylserine + ethanolamine (EC 2.7.8.29; RXN-1382)
   no enzyme is linked to this step in the database
28. a CDP-diacylglycerol + myo-inositol => a 1-phosphatidyl-1D-myo-inositol + CMP + H+ (EC 2.7.8.11; 2.7.8.11-RXN)
   enzyme: phosphatidylinositol synthase, encoded by Vitvi03g00150

Genes (51): Vitvi08g01342, Vitvi14g01843, Vitvi08g04276, Vitvi13g00327, Vitvi02g00785, Vitvi12g00036, Vitvi03g00200, Vitvi07g00441, Vitvi01g00880, Vitvi07g02000, Vitvi18g00915, Vitvi18g01057, Vitvi08g01872, Vitvi19g02011, Vitvi11g00704, Vitvi03g00370, Vitvi10g00174, Vitvi19g00570, Vitvi01g00090, Vitvi15g00679, Vitvi13g00207, Vitvi12g00027, Vitvi18g01572, Vitvi13g01386, Vitvi11g00447, Vitvi08g00013, Vitvi11g01039, Vitvi01g01346, Vitvi17g00261, Vitvi01g00362, Vitvi07g02410, Vitvi01g02173, Vitvi02g00573, Vitvi12g01638, Vitvi07g00974, Vitvi03g01259, Vitvi01g00106, Vitvi09g00618, Vitvi14g01668, Vitvi17g00213, Vitvi08g01679, Vitvi08g04092, Vitvi13g00348, Vitvi05g00759, Vitvi01g00441, Vitvi01g00443, Vitvi07g00621, Vitvi18g00213, Vitvi09g04464, Vitvi00g04649, Vitvi03g00150
